# Bordetella holmesii J712

Carbohydrate-active enzymes of this genome, by CAZy family (locus or protein name [GenBank protein]).
Taxonomy ID: 35814
Lineage: cellular organisms; Bacteria; Pseudomonadati; Pseudomonadota; Betaproteobacteria; Burkholderiales; Alcaligenaceae; Bordetella
Glycoside Hydrolases (GH) in 12 proteins; GlycosylTransferases (GT) in 32 proteins; Carbohydrate Esterases (CE) in 1 proteins; Carbohydrate-Binding Modules (CBM) in 3 proteins

GH3
  FYB59_07315 (NagZ) [QGB07307.1]
GH23
  FYB59_07605 [QGB07352.1]
  FYB59_17695 [QGB09368.1]
GH23+CBM50+CBM50
  FYB59_03175 [QGB06667.1]
GH31
  FYB59_15055 [QGB08501.1]
GH102
  FYB59_01630 [QGB06403.1]
GH103
  FYB59_04940 [QGB06930.1]
  FYB59_05120 (MltB) [QGB06962.1]
GH105
  FYB59_01310 [QGB06351.1]
GHnc
  FYB59_15705 [QGB08597.1]
  FYB59_09555 (MltG) [QGB07648.1]
  FYB59_02020 [QGB06471.1]
GT2
  FYB59_10365 (fragment) [QGB09227.1]
  FYB59_05445 [QGB07015.1]
  FYB59_13615 [QGB08276.1]
  FYB59_03265 [QGB06679.1]
GT4
  FYB59_05450 [QGB07016.1]
  FYB59_14230 [QGB08379.1]
  FYB59_17770 [QGB08937.1]
  FYB59_14245 [QGB08381.1]
  FYB59_01130 [QGB06325.1]
  FYB59_00475 (fragment) [QGB06215.1]
  FYB59_10340 [QGB07776.1]
  FYB59_12775 [QGB08150.1]
  FYB59_05435 [QGB07013.1]
  FYB59_18115 [QGB09000.1]
  FYB59_05460 [QGB07018.1]
  FYB59_14225 [QGB08378.1]
GT9
  FYB59_17950 (WaaC) [QGB08971.1]
  FYB59_05475 [QGB07021.1]
GT19
  FYB59_09685 (LpxB) [QGB07668.1]
GT28
  FYB59_03605 (MurG) [QGB06727.1]
GT30
  FYB59_17945 [QGB08970.1]
GT51
  FYB59_06195 (PbpC) [QGB07126.1]
  FYB59_06505 [QGB07175.1]
  FYB59_00400 [QGB06202.1]
  FYB59_02705 (MtgA) [QGB06590.1]
GT104
  FYB59_15725 (EarP) [QGB08601.1]
GT107+GT107
  FYB59_15000 (fragment) [QGB09322.1]
GT119
  FYB59_01955 (RodA) [QGB06460.1]
  FYB59_03600 (FtsW) [QGB06726.1]
GT121
  FYB59_13025 [QGB08190.1]
  FYB59_17975 [QGB08976.1]
  FYB59_11550 (fragment) [QGB07971.1]
CE11
  FYB59_03635 [QGB06733.1]
CBM50
  FYB59_06810 [QGB07221.1]
  FYB59_10705 [QGB09235.1]